# Carbon fixation pathways in prokaryotes - Mixta theicola
KEGG pathway mthi00720
Organism: Mixta theicola (Prokaryotes > Bacteria > Enterobacteria > Mixta)
Projected from a reference pathway through KEGG orthologs, so not all of it need apply to this organism.
Class: Metabolism > Energy metabolism

Carbon fixation is an important pathway for autotrophs living in various environments. Plants and cyanobacteria fix CO2 as organic compounds using solar energy mainly by the reductive pentose phosphate cycle (also called Calvin cycle, Calvin-Benson cycle, or Calvin-Benson-Bassham cycle). There are, at least, five additional carbon fixation pathways known to exist in autotrophic bacteria and archaea, which differ in reducing compounds, energy source, and oxygen sensitivity of enzymes. (i) The reductive citric acid cycle (Arnon-Buchanan cycle) is found in microaerophiles and anaerobes, such as green sulfur bacteria. In one complete turn of this cycle, four molecules of CO2 are fixed by the enzymes that are sensitive to oxygen, resulting in the production of one molecule of oxaloacetate, which is itself an intermediate of the cycle. (ii) The reductive acetyl-CoA pathway (Wood-Ljungdahl pathway) is found in strictly anaerobic bacteria and archaea (Proteobacteria, Planctomycetes, Spirochaetes, and Euryarchaeota), some of which are methane-forming. A bifunctional enzyme, carbon monoxide dehydrogenase/acetyl-CoA synthase, catalyzes the reactions from CO2 to CO and from CO2 to a methyl group, and then to generate acetyl-CoA. (iii) The 3-hydroxypropionate bicycle is found in some green non-sulphur bacteria of the family Chloroflexaceae. In one complete turn of this bicycle, three molecules of bicarbonate are converted into one molecule of pyruvate. In addition, this bicycle provides the secondary benefit of useful intermediates for biosynthesis: acetyl-CoA, glyoxylate, and succinyl-CoA. (iv) The hydroxypropionate-hydroxybutyrate cycle is found in aerobic Crenarchaeota, Acidianus, Metallosphaera, and Sulfolobales. Some of the intermediates and the carboxylation reactions are the same as in the 3-hydroxypropionate bicycle. One complete turn of this cycle generates two molecules of acetyl-CoA, one of which is reutilized in the the cycle and the other is removed for cell material biosynthesis. (v) The dicarboxylate-hydroxybutyrate cycle was named after its intermediates: succinate (a kind of dicarboxylate) and hydroxybutyrate. This cycle has been found only in Ignicoccus hospitals, a strictly anaerobic hyperthermophilic archaea. Recent genome study suggests that this cycle may exist in Desulfurococcales (to which Ignicoccus belongs) and Thermoproteales (a taxon close to the origin of archaea). The first half of the cycle, from acetyl-CoA to succinate-CoA, corresponds to the reductive citric acid cycle and the latter half of the cycle, from succinate-CoA to two molecules of acetyl-CoA, corresponds to the hydroxypropionate-hydroxybutyrate cycle.

[Phosphate acetyltransferase-acetate kinase pathway, acetyl-CoA => acetate (module M00579, complete in this genome)]
(1) Acetyl-CoA <=> Acetyl phosphate. Acetyl-CoA + Orthophosphate <=> CoA + Acetyl phosphate (R00230, EC 2.3.1.8). Catalysed by phosphate acetyltransferase: pta (C7M52_00735); putative phosphotransacetylase: pduL (C7M52_02543).
(2) Acetyl phosphate <=> Acetate. ATP + Acetate <=> ADP + Acetyl phosphate (R00315, EC 2.7.2.1). Catalysed by acetate kinase: ackA (C7M52_00736).

[Reductive citrate cycle (Arnon-Buchanan cycle) (module M00173, partly present)]
(1) Acetyl-CoA => Pyruvate. Reaction R01196 or R10866. No gene is listed for this step.
(2) Pyruvate => Phosphoenolpyruvate. ATP + Pyruvate + H2O <=> AMP + Phosphoenolpyruvate + Orthophosphate (R00199, EC 2.7.9.2). Catalysed by pyruvate, water dikinase: ppsA (C7M52_01598).
(3) Phosphoenolpyruvate => Oxaloacetate. Orthophosphate + Oxaloacetate <=> H2O + Phosphoenolpyruvate + CO2 (R00345, EC 4.1.1.31). Catalysed by phosphoenolpyruvate carboxylase: ppc (C7M52_03742).
(4) Oxaloacetate => (S)-Malate. (S)-Malate + NAD+ <=> Oxaloacetate + NADH + H+ (R00342, EC 1.1.1.37). Catalysed by malate dehydrogenase: mdh_3 (C7M52_03040).
(5) (S)-Malate <=> Fumarate. (S)-Malate <=> Fumarate + H2O (R01082, EC 4.2.1.2). Catalysed by fumarate hydratase, class II: fumC (C7M52_01534).
(6) Fumarate <=> Succinate. Quinone + Succinate <=> Hydroquinone + Fumarate (R02164, EC 1.3.5.1). Catalysed by succinate dehydrogenase flavoprotein subunit: sdhA (C7M52_02178); succinate dehydrogenase iron-sulfur subunit: sdhB (C7M52_02177); succinate dehydrogenase cytochrome b subunit: sdhC (C7M52_02180); succinate dehydrogenase membrane anchor subunit: sdhD (C7M52_02179); succinate dehydrogenase flavoprotein subunit: frdA (C7M52_04016); succinate dehydrogenase iron-sulfur subunit: frdB (C7M52_04015); succinate dehydrogenase subunit C: frdC (C7M52_04014); succinate dehydrogenase subunit D: frdD (C7M52_04013).
(7) Succinate => Succinyl-CoA. ATP + Succinate + CoA <=> ADP + Orthophosphate + Succinyl-CoA (R00405, EC 6.2.1.5). Catalysed by succinyl-CoA synthetase alpha subunit: sucD (C7M52_02173); succinyl-CoA synthetase beta subunit: sucC (C7M52_02174).
(8) Succinyl-CoA => 2-Oxoglutarate. Reaction R01197. No gene is listed for this step.
(9) 2-Oxoglutarate => Isocitrate. Isocitrate + NADP+ <=> 2-Oxoglutarate + CO2 + NADPH + H+ (R00267, EC 1.1.1.42). Catalysed by isocitrate dehydrogenase: icd (C7M52_01812).
(10) Isocitrate => cis-Aconitate. Isocitrate <=> cis-Aconitate + H2O (R01900, EC 4.2.1.3). Catalysed by aconitate hydratase: acnA (C7M52_01328); aconitate hydratase 2 / 2-methylisocitrate dehydratase: acnB_1 (C7M52_02643), acnB_2 (C7M52_02903).
(11) cis-Aconitate => Citrate. Citrate <=> cis-Aconitate + H2O (R01325, EC 4.2.1.3). Catalysed by aconitate hydratase: acnA; aconitate hydratase 2 / 2-methylisocitrate dehydratase: acnB_1, acnB_2.
(12) Citrate => (3S)-Citryl-CoA. Reaction R01322. No gene is listed for this step.
(13) (3S)-Citryl-CoA => Oxaloacetate + Acetyl-CoA. Reaction R00354. No gene is listed for this step.

[Further reactions]
* Acetyl-CoA => Malonyl-CoA. ATP + Acetyl-CoA + HCO3- <=> ADP + Orthophosphate + Malonyl-CoA (R00742, EC 6.4.1.2). Catalysed by acetyl-CoA carboxylase, biotin carboxylase subunit: accC (C7M52_03064); acetyl-CoA carboxylase carboxyl transferase subunit alpha: accA (C7M52_02573); acetyl-CoA carboxylase carboxyl transferase subunit beta: accD (C7M52_00712); acetyl-CoA carboxylase biotin carboxyl carrier protein: accB (C7M52_03063).
* CO2 => Formate. CO2 + Hydrogen <=> Formate (R12754, EC 1.17.98.5). Catalysed by formate dehydrogenase (hydrogenase) / hydrogen-dependent carbon dioxide reductase: fdhF_1 (C7M52_02870), fdhF_2 (C7M52_02871).
* Formate + Tetrahydrofolate => 10-Formyltetrahydrofolate. Tetrahydrofolate + Formate + ATP <=> ADP + Orthophosphate + 10-Formyltetrahydrofolate (R00943, EC 6.3.4.3). Catalysed by formate--tetrahydrofolate ligase: fhs (C7M52_01054).
* 10-Formyltetrahydrofolate => 5,10-Methenyltetrahydrofolate. 5,10-Methenyltetrahydrofolate + H2O <=> 10-Formyltetrahydrofolate + H+ (R01655, EC 3.5.4.9). Catalysed by methylenetetrahydrofolate dehydrogenase (NADP+) / methenyltetrahydrofolate cyclohydrolase: folD_1 (C7M52_01053), folD_2 (C7M52_02276).
* 5,10-Methenyltetrahydrofolate => 5,10-Methylenetetrahydrofolate. 5,10-Methylenetetrahydrofolate + NADP+ <=> 5,10-Methenyltetrahydrofolate + NADPH (R01220, EC 1.5.1.5). Catalysed by methylenetetrahydrofolate dehydrogenase (NADP+) / methenyltetrahydrofolate cyclohydrolase: folD_1, folD_2.
* 5,10-Methylenetetrahydrofolate => 5-Methyltetrahydrofolate. 5-Methyltetrahydrofolate + NAD+ <=> 5,10-Methylenetetrahydrofolate + NADH + H+ (R07168, EC 1.5.1.54). Catalysed by methylenetetrahydrofolate reductase (NADH): metF (C7M52_03741).
* Acetate => Acetyl-CoA. ATP + Acetate + CoA <=> AMP + Diphosphate + Acetyl-CoA (R00235, EC 6.2.1.1). Catalysed by acetyl-CoA synthetase: acs (C7M52_03941).

[Compounds on the reference map, across all species]
CO2; Pyruvate; Acetyl-CoA; 2-Oxoglutarate; Acetate; Oxaloacetate; Succinate; Glyoxylate; Formate; Phosphoenolpyruvate; Malonyl-CoA; Succinyl-CoA; Propanoyl-CoA; Tetrahydrofolate; Fumarate; 5,10-Methylenetetrahydrofolate; (S)-Malate; Citrate; 3-Oxopropanoate; Acetyl phosphate; Succinate semialdehyde; 10-Formyltetrahydrofolate; CO; HCO3-; Isocitrate; Acetoacetyl-CoA; cis-Aconitate; 5-Methyltetrahydrofolate; 5,10-Methenyltetrahydrofolate; (3S)-Citryl-CoA; (S)-Methylmalonyl-CoA; Crotonoyl-CoA; Propenoyl-CoA; 4-Hydroxybutanoic acid; (3S)-Citramalyl-CoA; 3-Hydroxypropanoate; (S)-3-Hydroxybutanoyl-CoA; (R)-Methylmalonyl-CoA; L-Malyl-CoA; 3-Hydroxypropionyl-CoA; L-erythro-3-Methylmalyl-CoA; 2-Methylfumaryl-CoA; 4-Hydroxybutyryl-CoA; 3-Methylfumaryl-CoA

[Modules complete in this genome]
* Phosphate acetyltransferase-acetate kinase pathway, acetyl-CoA => acetate (M00579)

[Related pathways]
* Carbon fixation by Calvin cycle
